# Achn281601 targets

Organism: Actinidia chinensis
Source: PlantRegMap
Method: promoter scan with the factor's binding motif, no further support

Genes with the motif in their promoter (171):
Achn001621, Achn002321, Achn002851, Achn007181, Achn009251, Achn015621, Achn018131, Achn021631, Achn022961, Achn026041, Achn026661, Achn031701, Achn033931, Achn035421, Achn037321, Achn039191, Achn044091, Achn046891, Achn047571, Achn048301, Achn049061, Achn051511, Achn055561, Achn063521, Achn067961,
Achn074281, Achn075291, Achn077551, Achn079231, Achn080991, Achn081281, Achn081331, Achn085931, Achn086991, Achn087381, Achn088091, Achn088231, Achn090261, Achn093901, Achn094121, Achn094641, Achn098291, Achn098921, Achn108511, Achn112231, Achn112381, Achn113221, Achn114091, Achn115011, Achn118491,
Achn121331, Achn122771, Achn123611, Achn127081, Achn127511, Achn131871, Achn132751, Achn133841, Achn136331, Achn138261, Achn139111, Achn141061, Achn141251, Achn141381, Achn142761, Achn143291, Achn143441, Achn143681, Achn148541, Achn150511, Achn152951, Achn162331, Achn162781, Achn168911, Achn169311,
Achn177631, Achn181041, Achn186141, Achn188761, Achn190481, Achn194621, Achn194661, Achn195051, Achn197211, Achn199431, Achn200191, Achn202491, Achn202501, Achn204921, Achn206371, Achn207571, Achn210661, Achn211211, Achn213151, Achn218831, Achn220531, Achn225091, Achn233561, Achn234221, Achn236661,
Achn238291, Achn238461, Achn240531, Achn242221, Achn243231, Achn243901, Achn245021, Achn247431, Achn252651, Achn256651, Achn258911, Achn264961, Achn266081, Achn266221, Achn271331, Achn271881, Achn279141, Achn279611, Achn280251, Achn281631, Achn282801, Achn287201, Achn287661, Achn287801, Achn289531,
Achn290281, Achn292281, Achn295581, Achn298771, Achn301491, Achn305621, Achn306661, Achn307281, Achn308071, Achn308441, Achn308821, Achn313811, Achn313921, Achn316641, Achn318711, Achn319091, Achn320261, Achn321891, Achn322421, Achn323041, Achn323521, Achn323681, Achn324211, Achn330191, Achn332061,
Achn333981, Achn334241, Achn334381, Achn338631, Achn339221, Achn340291, Achn353161, Achn356371, Achn360041, Achn360131, Achn360241, Achn361281, Achn369811, Achn370421, Achn372551, Achn372891, Achn374271, Achn381561, Achn382121, Achn387911, Achn390471
